EMBL GEMs Lactobacillus zymae ACA DC 3411: Exchange and demand reactions
Organism: Lactobacillus zymae ACA DC 3411
155 reactions.

Boundary reactions, extracellular space, both ways: (R)-Propane-1,2-diol; H2O; 2',3'-Cyclic AMP; 2',3'-Cyclic CMP; 2',3'-Cyclic GMP; 2',3'-Cyclic UMP; H+; 2-Oxobutanoate; 2-Phosphoglycolate; 3,4-Dihydroxybenzoate; L-Leucine; 3'-AMP; 3'-cmp; 3'-GMP; 3'-UMP; L-Alanine; Chloride; L-alanine-D-glutamate-meso-2,6-diaminoheptanedioate-D-alanine; L-Arabinose; L Arabinitol; 4-Aminobutanoate; Acetaldehyde; Choline; N-Acetylmuramate; Phosphate; Adenosine; Ammonium; Aminoimidazole-riboside; 2-Oxoglutarate; L-Malate; D-Alanyl-D-alanine; D-Alanine; L-Glutamine; Glycine; L-Serine; L-Threonine; L-Arginine; Allantoin; Cys-Gly; N-Acetyl-D-glucosamine(anhydrous)N-Acetylmuramic acid; D Arabinose; Fe3+; L-Lysine; Ornithine; L-Aspartate; L-Phenylalanine; Potassium; L-Proline; Beta-Alanine; Butyrate (n-C4:0); Benzyl alcohol; Benzoate; Calcium; Cellulose (n=6 repeating units); Choline sulfate; Chorismate; Citrate; Magnesium; Mn2+; Co2+; Zinc; Succinate; CO2; Coenzyme A; L-Carnitine; Cytosine; Cu2+; O2; L-Glutamate; Cytidine; Diacetyl; Deoxyribose; D-Serine; Ethanolamine; Fe2+; Enterochelin; Fe-enterobactin; Folate; Fumarate; D-Gluconate; D Gluconate; Beta-1,3/1,4-glucan (Barley, n=6, Glc beta1->3,4 Glc); Beta-1,3/1,4-glucan (Barley, n=4, Glc beta1->3,4 Glc); D-Glyceraldehyde; Glycine betaine; Glycerol; Guanosine; Guanine; Hydrogen sulfide; 3-hydroxycinnamic acid; L-Histidine; 4-Hydroxyphenylacetate; 3-(3-hydroxy-phenyl)propionate; Hypoxanthine; Taurine; Indole 3 acetaldehyde; L-Isoleucine; Isethionic acid; Lactose; L-Lactate; Laminaribiose; Maltoheptaose; D-Mannose 1-phosphate; Two linked disacharide pentapeptide murein units (uncrosslinked, middle of chain); Two disacharide linked murein units, pentapeptide crosslinked tetrapeptide (A2pm->D-ala) (middle of chain); Two disacharide linked murein units, pentapeptide corsslinked tripeptide (A2pm->A2pm) (middle of chain); Three linked disacharide pentapeptide murein units (uncrosslinked, middle of chain); Three disacharide linked murein units (pentapeptide crosslinked tetrapeptide (A2pm->D-ala) tetrapeptide corsslinked tetrapeptide (A2pm->D-ala)) (middle of chain); Two disacharide linked murein units, tetrapeptide corsslinked tetrapeptide (A2pm->D-ala) (middle of chain); Three disacharide linked murein units (tetrapeptide crosslinked tetrapeptide (A2pm->D-ala) & tetrapeptide corsslinked tetrapeptide (A2pm->D-ala)) (middle of chain); Two linked disacharide pentapeptide and tetrapeptide murein units (uncrosslinked, middle of chain); Two linked disacharide tetrapeptide murein units (uncrosslinked, middle of chain); Two linked disacharide tetrapeptide and tripeptide murein units (uncrosslinked, middle of chain); Two linked disacharide pentapeptide and tripeptide murein units (uncrosslinked, middle of chain); Melibiose; L-Methionine; Molybdate; Undecaprenyl-diphospho-N-acetylmuramoyl-(N-acetylglucosamine)-L-ala-D-glu-meso-2,6-diaminopimeloyl-D-ala-D-ala; Undecaprenyl diphosphate; Nitrite; UMP; N Ribosylnicotinamide C11H15N2O5; Nitrate; Uridine; Undecaprenyl diphosphate galactose-rhamnose-mannose-abequose-acetyl; (R)-Pantothenate; O-Phospho-L-serine; Putrescine; Pyruvate; Urate; L-Tryptophan; L-Valine; Raffinose; Ribitol; Spermidine; Urea; D-Ribose; Salmochelin-S4-Fe-III; Salmochelin-S4; D-Sorbitol; Sulfur; L-tartrate; Tetrathionate; Thiamin; Thymidine; Thymine; Thiosulfate; Uracil; Xanthine; Xylotriose.
Boundary reactions, extracellular space, both ways: D-Xylose; Xylobiose.
Boundary reactions, cytosol, leaves the system: Bis-molybdopterin guanine dinucleotide; (2R,4S)-2-methyl-2,3,3,4-tetrahydroxytetrahydrofuran; Oxamate.